MapMan bin: Nutrient uptake > nitrogen assimilation > nitrate uptake system > nitrate-CPK-NLP signalling network > nitrate response regulator kinase (CPK10/30)
Species: Musa acuminata
Database: MapMan bin assignment (PLAZA 5.0)
Identifier: 25.1.2.4.1
Parent bin: Nutrient uptake > nitrogen assimilation > nitrate uptake system > nitrate-CPK-NLP signalling network

Genes assigned to this bin (1):
- Ma02_g19440
